# Protein homeostasis > proteolysis > serine-type peptidase activities > S1-class protease (Deg)

Organism: Actinidia chinensis
Source: MapMan bin assignment (PLAZA 5.0)

Genes assigned to this bin (16):
- Actinidia06087
- Actinidia40014
- Actinidia07591
- Actinidia33051
- Actinidia04976
- Actinidia03269
- Actinidia17659
- Actinidia05683
- Actinidia24855
- Actinidia35744
- Actinidia39471
- Actinidia16934
- Actinidia21079
- Actinidia19657
- Actinidia33715
- Actinidia26133

Identifier: 19.4.2.3
Parent bin: Protein homeostasis > proteolysis > serine-type peptidase activities
